Organism: Saccharomonospora marina XMU15. Proteins placed by automatic annotation (unreviewed entries).

Sub-pathway: L-homoserine from L-aspartate
Step 1 of 3: aspartate kinase (EC 2.7.2.4). Genes: SacmaDRAFT_5067 (H5X336)
  L-aspartate + ATP = 4-phospho-L-aspartate + ADP [RHEA:23776]
Step 3 of 3: homoserine dehydrogenase (EC 1.1.1.3). Genes: SacmaDRAFT_4125 (H5X5W6)
  L-homoserine + NAD(+) = L-aspartate 4-semialdehyde + NADH + H(+) [RHEA:15757]
  L-homoserine + NADP(+) = L-aspartate 4-semialdehyde + NADPH + H(+) [RHEA:15761]

Sub-pathway: L-methionine from L-homocysteine (MetH route)
Step 1 of 1: methionine synthase (EC 2.1.1.13). Genes: SacmaDRAFT_3664 (H5WZU0)
  (6S)-5-methyl-5,6,7,8-tetrahydrofolate + L-homocysteine = (6S)-5,6,7,8-tetrahydrofolate + L-methionine [RHEA:11172]

Sub-pathway: O-acetyl-L-homoserine from L-homoserine
Step 1 of 1: homoserine O-acetyltransferase (EC 2.3.1.31). Genes: metXA (SacmaDRAFT_1846, H5X6G6)
  L-homoserine + acetyl-CoA = O-acetyl-L-homoserine + CoA [RHEA:13701]

Pathway: L-methionine biosynthesis via de novo pathway (amino-acid biosynthesis) in Saccharomonospora marina XMU15.
